Glutathione biosynthesis in Rhizoclosmatium globosum

Class: Sulfur metabolism. Proteins placed by automatic annotation (unreviewed entries).

Sub-pathway: glutathione from L-cysteine and L-glutamate
Step 1 of 2: glutamate--cysteine ligase (EC 6.3.2.2). Genes: BCR33DRAFT_754092 (A0A1Y2C5Q3)
  L-cysteine + L-glutamate + ATP = gamma-L-glutamyl-L-cysteine + ADP + phosphate + H(+) [RHEA:13285]
Step 2 of 2: glutathione synthase (EC 6.3.2.3). Genes: BCR33DRAFT_696188 (A0A1Y2CL68)
  gamma-L-glutamyl-L-cysteine + glycine + ATP = glutathione + ADP + phosphate + H(+) [RHEA:13557]
